# Lipid metabolism > glycerolipid biosynthesis > phosphatidylethanolamine > extramitochondrial phosphatidylserine decarboxylation pathway > phosphatidylserine decarboxylase

Organism: Ceratophyllum demersum
Source: MapMan bin assignment (PLAZA 5.0)

Genes assigned to this bin (1):
- CDE08G1148

Identifier: 5.2.4.2.1
Parent bin: Lipid metabolism > glycerolipid biosynthesis > phosphatidylethanolamine > extramitochondrial phosphatidylserine decarboxylation pathway
